Glycolysis in Aliiruegeria haliotis

Class: Carbohydrate degradation. Proteins placed by automatic annotation (unreviewed entries).

Sub-pathway: D-glyceraldehyde 3-phosphate and glycerone phosphate from D-glucose
Step 2 of 4: glucose-6-phosphate isomerase (EC 5.3.1.9). Genes: pgi (CLV78_10963, A0A2T0RK14)
  alpha-D-glucose 6-phosphate = beta-D-fructose 6-phosphate [RHEA:11816]

Sub-pathway: D-glyceraldehyde 3-phosphate from glycerone phosphate
Step 1 of 1: triose-phosphate isomerase (EC 5.3.1.1). Genes: tpiA (CLV78_101472, A0A2T0RYY6)
  D-glyceraldehyde 3-phosphate = dihydroxyacetone phosphate [RHEA:18585]

Sub-pathway: pyruvate from D-glyceraldehyde 3-phosphate
Step 2 of 5: phosphoglycerate kinase (EC 2.7.2.3). Genes: pgk (CLV78_10982, A0A2T0RJW6)
  (2R)-3-phosphoglycerate + ATP = (2R)-3-phospho-glyceroyl phosphate + ADP [RHEA:14801]
Step 3 of 5: phosphoglycerate mutase (2,3-diphosphoglycerate-dependent) (EC 5.4.2.11); phosphoglycerate mutase (2,3-diphosphoglycerate-independent) (EC 5.4.2.12). Genes: gpmI (CLV78_11138, A0A2T0RI47)
  (2R)-2-phosphoglycerate = (2R)-3-phosphoglycerate [RHEA:15901]
Step 4 of 5: phosphopyruvate hydratase (EC 4.2.1.11). Genes: eno (CLV78_11122, A0A2T0RI92), eno (CLV78_101800, A0A2T0RZV1)
  (2R)-2-phosphoglycerate = phosphoenolpyruvate + H2O [RHEA:10164]
Step 5 of 5: pyruvate kinase (EC 2.7.1.40). Genes: CLV78_10826 (A0A2T0RKU3)
  pyruvate + ATP = phosphoenolpyruvate + ADP + H(+) [RHEA:18157]
